Regulon: OMERI09G11520 targets
Species: Oryza meridionalis
Database: PlantRegMap
Method: promoter scan with the factor's binding motif, no further support

Genes with the motif in their promoter (238):
OMERI11G18750, OMERI07G01010, OMERI05G07390, OMERI02G32820, OMERI01G13220, OMERI07G13650, OMERI01G01110, OMERI07G15830, NCRNA_1924, OMERI02G15960, OMERI03G25140, OMERI06G28040, OMERI08G13990, OMERI06G05450, OMERI01G20300, OMERI03G18110, OMERI05G04460, OMERI07G17970, OMERI06G13440, OMERI11G08450, OMERI12G05660, OMERI02G02810, OMERI09G11740, OMERI01G09070, OMERI04G25810,
OMERI12G10660, OMERI02G25700, OMERI03G19200, OMERI03G28650, TRNA_148, OMERI02G25580, OMERI12G14530, OMERI02G34880, OMERI02G01340, OMERI02G35490, OMERI12G13780, OMERI02G17780, OMERI02G10530, NCRNA_286, OMERI04G21650, OMERI11G16940, OMERI05G04740, OMERI03G19920, OMERI07G00950, OMERI01G21390, OMERI03G28960, OMERI01G40840, OMERI01G13090, OMERI07G11310, OMERI02G21870,
OMERI11G16650, OMERI05G02280, OMERI08G02240, OMERI03G06480, OMERI10G08180, OMERI01G04740, OMERI01G12320, OMERI12G05640, OMERI10G04960, OMERI08G02720, OMERI01G04420, TRNA_285, OMERI01G35700, OMERI01G18600, NCRNA_2082, OMERI04G20720, OMERI02G33610, OMERI05G23140, OMERI01G04140, OMERI08G09110, OMERI02G02300, OMERI04G16650, OMERI02G22670, OMERI02G26930, OMERI04G24760,
OMERI07G14250, OMERI04G10230, OMERI12G00980, OMERI03G19910, NCRNA_367, OMERI05G03280, OMERI04G18840, OMERI11G05330, OMERI05G23580, OMERI04G21580, OMERI03G35550, OMERI04G16800, OMERI03G26970, OMERI02G02800, OMERI01G17780, OMERI02G16670, OMERI08G01430, OMERI05G14490, OMERI02G04440, OMERI01G26210, TRNA_105, OMERI01G42370, OMERI03G27460, OMERI07G04510, OMERI04G12980,
OMERI04G04740, OMERI11G12680, OMERI04G19470, NCRNA_27, OMERI02G08100, OMERI02G29270, OMERI04G11010, OMERI12G03560, OMERI06G20420, OMERI03G06280, OMERI05G14940, NCRNA_1079, OMERI01G21090, OMERI04G24770, OMERI07G21900, OMERI03G36540, OMERI08G08100, OMERI01G29630, OMERI03G37220, OMERI01G31300, OMERI07G16300, OMERI01G11080, OMERI09G09550, OMERI03G37870, OMERI12G01980,
OMERI01G01510, OMERI04G12850, OMERI02G32950, OMERI10G01910, OMERI10G12430, OMERI03G35220, OMERI12G05890, OMERI08G01240, OMERI11G08340, OMERI07G00110, OMERI01G13490, OMERI11G10170, OMERI12G14580, OMERI06G02790, OMERI02G22750, OMERI05G14450, OMERI01G04910, OMERI04G24510, OMERI06G02010, OMERI02G26610, OMERI08G11150, OMERI10G10140, OMERI05G01100, OMERI09G11650, OMERI12G00690,
OMERI03G35230, OMERI12G11130, OMERI02G16760, OMERI06G02410, OMERI02G24950, OMERI01G32650, OMERI07G06010, OMERI01G04610, OMERI08G17840, OMERI01G05790, OMERI06G09360, OMERI07G21000, OMERI04G20610, OMERI08G06070, OMERI05G13040, OMERI06G12990, OMERI04G17900, OMERI04G16360, OMERI09G12280, OMERI09G06910, OMERI04G24190, OMERI03G09590, OMERI08G07730, OMERI03G30380, OMERI08G18860,
OMERI09G10080, OMERI12G00950, OMERI03G07000, OMERI06G00330, OMERI05G23330, OMERI11G06130, OMERI07G13420, TRNA_198, OMERI04G05180, OMERI04G19440, OMERI06G17720, OMERI03G17430, OMERI06G24370, OMERI04G07340, OMERI12G07270, OMERI01G04050, OMERI04G17480, OMERI03G26450, OMERI03G37400, OMERI01G40040, OMERI01G40880, OMERI08G04250, OMERI11G04620, OMERI12G14540, OMERI08G05890,
OMERI10G10100, OMERI07G12040, OMERI04G13870, OMERI05G07670, OMERI08G18150, OMERI11G09630, OMERI10G04930, OMERI03G02100, OMERI03G20250, OMERI04G23790, OMERI01G36470, OMERI02G10860, OMERI02G05930, OMERI04G10270, OMERI08G03540, OMERI07G06660, OMERI03G20110, OMERI04G20730, NCRNA_2055, OMERI02G04250, OMERI03G03280, OMERI06G16490, OMERI04G16790, OMERI12G03590, OMERI06G28120,
OMERI04G08200, OMERI02G33590, OMERI07G04720, OMERI11G07720, TRNA_32, OMERI07G12030, OMERI12G13620, OMERI07G14110, OMERI05G17220, OMERI01G14000, OMERI11G04380, OMERI07G17360, NCRNA_646
